Organism: Candidatus Formimonas warabiya. Proteins placed by automatic annotation (unreviewed entries).

Member: phosphatidylglycerol--prolipoprotein diacylglyceryl transferase (EC 2.5.1.145). Genes: lgt (DCMF_20980, A0A3G1KWJ0)
  L-cysteinyl-[prolipoprotein] + a 1,2-diacyl-sn-glycero-3-phospho-(1'-sn-glycerol) = an S-1,2-diacyl-sn-glyceryl-L-cysteinyl-[prolipoprotein] + sn-glycerol 1-phosphate + H(+) [RHEA:56712]

Pathway: lipoprotein biosynthesis (diacylglyceryl transfer) (protein modification) in Candidatus Formimonas warabiya.
